A KEGG organism pathway
Organism: Roseateles amylovorans (Prokaryotes > Bacteria > Betaproteobacteria > Roseateles)
Projected from a reference pathway through KEGG orthologs, so not all of it need apply to this organism.
Only part of this genome's gene assignments is listed here.

[Reaction sequence 1]
(1) Pimeloyl-[acyl-carrier protein] => 8-Amino-7-oxononanoate. Pimeloyl-[acyl-carrier protein] + L-Alanine <=> 8-Amino-7-oxononanoate + Acyl-carrier protein + CO2 (R10124, EC 2.3.1.47). Catalysed by 8-amino-7-oxononanoate synthase: bioF (N4261_23145).
(2) New starting compound: Pimeloyl-CoA => 8-Amino-7-oxononanoate. Pimeloyl-CoA + L-Alanine <=> 8-Amino-7-oxononanoate + CoA + CO2 (R03210, EC 2.3.1.47). Catalysed by 8-amino-7-oxononanoate synthase: bioF.
(3) 8-Amino-7-oxononanoate => 7,8-Diaminononanoate. S-Adenosyl-L-methionine + 8-Amino-7-oxononanoate <=> S-Adenosyl-4-methylthio-2-oxobutanoate + 7,8-Diaminononanoate (R03231, EC 2.6.1.62). Catalysed by adenosylmethionine---8-amino-7-oxononanoate aminotransferase: bioA (N4261_23150).
(4) 7,8-Diaminononanoate => Dethiobiotin. ATP + 7,8-Diaminononanoate + CO2 <=> ADP + Orthophosphate + Dethiobiotin (R03182, EC 6.3.3.3). Catalysed by dethiobiotin synthetase: bioD (N4261_23140).
(5) Dethiobiotin => Biotin. Dethiobiotin + Sulfur donor + 2 S-Adenosyl-L-methionine + 2 e- + 2 H+ <=> Biotin + 2 L-Methionine + 2 5'-Deoxyadenosine (R01078, EC 2.8.1.6). Catalysed by biotin synthase: bioB (N4261_23135).

[Reaction sequence 2 (genes listed for only part of it)]
(1) Malonyl-[acyl-carrier protein] => Malonyl-[acp] methyl ester. Reaction R09543.
(2) Malonyl-[acp] methyl ester => 3-Ketoglutaryl-[acp] methyl ester. Malonyl-[acp] methyl ester + Malonyl-[acyl-carrier protein] <=> 3-Ketoglutaryl-[acp] methyl ester + CO2 + Acyl-carrier protein (R10115, EC 2.3.1.179, 2.3.1.41). Catalysed by 3-oxoacyl-[acyl-carrier-protein] synthase I: N4261_12590; 3-oxoacyl-[acyl-carrier-protein] synthase II: fabF (N4261_21895).
(3) 3-Ketoglutaryl-[acp] methyl ester => 3-Hydroxyglutaryl-[acp] methyl ester. 3-Ketoglutaryl-[acp] methyl ester + NADPH + H+ <=> 3-Hydroxyglutaryl-[acp] methyl ester + NADP+ (R10116, EC 1.1.1.100). Catalysed by 3-oxoacyl-[acyl-carrier protein] reductase: N4261_11525, N4261_12220, N4261_13515, fabG (N4261_21905).
(4) 3-Hydroxyglutaryl-[acp] methyl ester => Enoylglutaryl-[acp] methyl ester. 3-Hydroxyglutaryl-[acp] methyl ester <=> Enoylglutaryl-[acp] methyl ester + H2O (R10117, EC 4.2.1.59). Catalysed by 3-hydroxyacyl-[acyl-carrier-protein] dehydratase: fabZ (N4261_18725).
(5) Enoylglutaryl-[acp] methyl ester => Glutaryl-[acp] methyl ester. Enoylglutaryl-[acp] methyl ester + NADPH + H+ <=> Glutaryl-[acp] methyl ester + NADP+ (R10118, EC 1.3.1.10). Catalysed by enoyl-[acyl-carrier protein] reductase I: fabI (N4261_16260).
(6) Glutaryl-[acp] methyl ester => 3-Ketopimeloyl-[acp] methyl ester. Glutaryl-[acp] methyl ester + Malonyl-[acyl-carrier protein] <=> 3-Ketopimeloyl-[acp] methyl ester + CO2 + Acyl-carrier protein (R10119, EC 2.3.1.179, 2.3.1.41). Catalysed by 3-oxoacyl-[acyl-carrier-protein] synthase I: N4261_12590; 3-oxoacyl-[acyl-carrier-protein] synthase II: fabF.
(7) 3-Ketopimeloyl-[acp] methyl ester => 3-Hydroxypimeloyl-[acp] methyl ester. 3-Ketopimeloyl-[acp] methyl ester + NADPH + H+ <=> 3-Hydroxypimeloyl-[acp] methyl ester + NADP+ (R10120, EC 1.1.1.100). Catalysed by 3-oxoacyl-[acyl-carrier protein] reductase: N4261_11525, N4261_12220, N4261_13515, fabG.
(8) 3-Hydroxypimeloyl-[acp] methyl ester => Enoylpimeloyl-[acp] methyl ester. 3-Hydroxypimeloyl-[acp] methyl ester <=> Enoylpimeloyl-[acp] methyl ester + H2O (R10121, EC 4.2.1.59). Catalysed by 3-hydroxyacyl-[acyl-carrier-protein] dehydratase: fabZ.
(9) Enoylpimeloyl-[acp] methyl ester => Pimeloyl-[acyl-carrier protein] methyl ester. Enoylpimeloyl-[acp] methyl ester + NADPH + H+ <=> Pimeloyl-[acyl-carrier protein] methyl ester + NADP+ (R10122, EC 1.3.1.10). Catalysed by enoyl-[acyl-carrier protein] reductase I: fabI.
(10) Pimeloyl-[acyl-carrier protein] methyl ester => Pimeloyl-[acyl-carrier protein]. Reaction R09725.

[Further reactions]
  8-Amino-7-(carboxyamino)nonanoate => Dethiobiotin. 8-Amino-7-(carboxyamino)nonanoate + ATP <=> Dethiobiotin + ADP + Orthophosphate (R12934, EC 6.3.3.3). Catalysed by dethiobiotin synthetase: bioD.

The pathway described above: Biotin metabolism - Roseateles amylovorans
KEGG pathway roi00780
Class: Metabolism > Metabolism of cofactors and vitamins

[Modules complete in this genome]
  Biotin biosynthesis, pimeloyl-ACP/CoA => biotin (M00123)
